Organism: Paralysiella testudinis. Proteins placed by automatic annotation (unreviewed entries).

Sub-pathway: CoA from (R)-pantothenate
Step 1 of 5: pantothenate kinase (EC 2.7.1.33); biotin--[biotin carboxyl-carrier protein] ligase (EC 6.3.4.15). Genes: coaX (JQU52_03210, A0A892ZH11)
  (R)-pantothenate + ATP = (R)-4'-phosphopantothenate + ADP + H(+) [RHEA:16373]
  biotin + L-lysyl-[protein] + ATP = N(6)-biotinyl-L-lysyl-[protein] + AMP + diphosphate + H(+) [RHEA:11756]
Step 3 of 5: phosphopantothenoylcysteine decarboxylase (EC 4.1.1.36); phosphopantothenate--cysteine ligase (CTP) (EC 6.3.2.5). Genes: coaBC (JQU52_11010, A0A892ZDY8)
  N-[(R)-4-phosphopantothenoyl]-L-cysteine + H(+) = (R)-4'-phosphopantetheine + CO2 [RHEA:16793]
  (R)-4'-phosphopantothenate + L-cysteine + CTP = N-[(R)-4-phosphopantothenoyl]-L-cysteine + CMP + diphosphate + H(+) [RHEA:19397]
Step 4 of 5: pantetheine-phosphate adenylyltransferase (EC 2.7.7.3). Genes: coaD (JQU52_13420, A0A892ZGT3)
  (R)-4'-phosphopantetheine + ATP + H(+) = 3'-dephospho-CoA + diphosphate [RHEA:19801]
Step 5 of 5: dephospho-CoA kinase (EC 2.7.1.24). Genes: coaE (JQU52_00375, A0A892ZNK4)
  3'-dephospho-CoA + ATP = ADP + CoA + H(+) [RHEA:18245]

Pathway: coenzyme A biosynthesis (cofactor biosynthesis) in Paralysiella testudinis.
